A KEGG organism pathway
Organism: Hydrogenimonas cancrithermarum (Prokaryotes > Bacteria > Campylobacterota > Hydrogenimonas)
Derived from the reference map by orthology, which does not show that the pathway is active here.

## Reaction sequence 1
1. UMP <=> UDP. ATP + UMP <=> ADP + UDP (R00158, EC 2.7.4.22). Catalysed by uridylate kinase: pyrH (HCR_22080).
2. UDP <=> UTP. ATP + UDP <=> ADP + UTP (R00156, EC 2.7.4.6). Catalysed by nucleoside-diphosphate kinase: ndk (HCR_08860).
3. UTP => CTP. ATP + UTP + Ammonia <=> ADP + Orthophosphate + CTP (R00571, EC 6.3.4.2). Catalysed by CTP synthase: pyrG_1 (HCR_12260), pyrG_2 (HCR_13430). Alternatively: ATP + UTP + L-Glutamine + H2O <=> ADP + Orthophosphate + CTP + L-Glutamate (R00573, EC 6.3.4.2). Catalysed by CTP synthase: pyrG_1, pyrG_2.
4. CTP <=> CDP. ATP + CDP <=> ADP + CTP (R00570, EC 2.7.4.6). Catalysed by nucleoside-diphosphate kinase: ndk.

## Reaction sequence 2
1. ADP => dADP. dADP + Thioredoxin disulfide + H2O <=> Thioredoxin + ADP (R02017, EC 1.17.4.1). Catalysed by ribonucleoside-diphosphate reductase alpha chain: nrdA (HCR_14420); ribonucleoside-diphosphate reductase beta chain: nrdB (HCR_14410).
2. dADP => dATP. ATP + dADP <=> ADP + dATP (R01137, EC 2.7.4.6). Catalysed by nucleoside-diphosphate kinase: ndk.
3. New starting compound: GDP => dGDP. dGDP + Thioredoxin disulfide + H2O <=> GDP + Thioredoxin (R02019, EC 1.17.4.1). Catalysed by ribonucleoside-diphosphate reductase alpha chain: nrdA; ribonucleoside-diphosphate reductase beta chain: nrdB.
4. dGDP => dGTP. ATP + dGDP <=> ADP + dGTP (R01857, EC 2.7.4.6). Catalysed by nucleoside-diphosphate kinase: ndk.
5. New starting compound: CDP => dCDP. dCDP + Thioredoxin disulfide + H2O <=> Thioredoxin + CDP (R02024, EC 1.17.4.1). Catalysed by ribonucleoside-diphosphate reductase alpha chain: nrdA; ribonucleoside-diphosphate reductase beta chain: nrdB.
6. dCDP <=> dCTP. ATP + dCDP <=> ADP + dCTP (R02326, EC 2.7.4.6). Catalysed by nucleoside-diphosphate kinase: ndk.
7. New starting compound: UDP => dUDP. dUDP + Thioredoxin disulfide + H2O <=> Thioredoxin + UDP (R02018, EC 1.17.4.1). Catalysed by ribonucleoside-diphosphate reductase alpha chain: nrdA; ribonucleoside-diphosphate reductase beta chain: nrdB.
8. dUDP <=> dUTP. ATP + dUDP <=> ADP + dUTP (R02331, EC 2.7.4.6). Catalysed by nucleoside-diphosphate kinase: ndk.

## Reaction sequence 3
1. L-Glutamine => Carbamoyl phosphate. 2 ATP + L-Glutamine + HCO3- + H2O <=> 2 ADP + Orthophosphate + L-Glutamate + Carbamoyl phosphate (R00575, EC 6.3.5.5). Catalysed by carbamoyl-phosphate synthase large subunit: carB (HCR_20710); carbamoyl-phosphate synthase small subunit: carA_1 (HCR_11280), carA_2 (HCR_12450).
2. Carbamoyl phosphate => N-Carbamoyl-L-aspartate. Carbamoyl phosphate + L-Aspartate <=> Orthophosphate + N-Carbamoyl-L-aspartate (R01397, EC 2.1.3.2). Catalysed by aspartate carbamoyltransferase catalytic subunit: pyrB (HCR_09160).
3. N-Carbamoyl-L-aspartate <=> (S)-Dihydroorotate. (S)-Dihydroorotate + H2O <=> N-Carbamoyl-L-aspartate (R01993, EC 3.5.2.3). Catalysed by dihydroorotase: pyrC2 (HCR_05390), HCR_07700.
4. (S)-Dihydroorotate <=> Orotate. (S)-Dihydroorotate + Quinone <=> Orotate + Hydroquinone (R01868, EC 1.3.5.2). Catalysed by dihydroorotate dehydrogenase: pyrD (HCR_01730).
5. Orotate + 5-Phospho-alpha-D-ribose 1-diphosphate <=> Orotidine 5'-phosphate. Orotidine 5'-phosphate + Diphosphate <=> Orotate + 5-Phospho-alpha-D-ribose 1-diphosphate (R01870, EC 2.4.2.10). Catalysed by orotate phosphoribosyltransferase: pyrE (HCR_14090).
6. Orotidine 5'-phosphate => UMP. Orotidine 5'-phosphate <=> UMP + CO2 (R00965, EC 4.1.1.23). Catalysed by orotidine-5'-phosphate decarboxylase: pyrF (HCR_20480).

## Reaction sequence 4 (genes listed for only part of it)
1. UDP => dUDP. Reaction R02018 (nrdA, nrdB), as in step 7 of reaction sequence 2.
2. dUDP <=> dUTP. Reaction R02331 (ndk), as in step 8 of reaction sequence 2.
3. dUTP => dUMP. Reaction R02100. No gene is listed for this step.
4. dUMP => dTMP. 5,10-Methylenetetrahydrofolate + dUMP + NADPH + H+ <=> Tetrahydrofolate + dTMP + NADP+ (R06613, EC 2.1.1.148). Catalysed by thymidylate synthase (FAD): thyX (HCR_13960).
5. dTMP => dTDP. ATP + dTMP <=> ADP + dTDP (R02094, EC 2.7.4.9). Catalysed by dTMP kinase: tmk (HCR_04980).
6. dTDP <=> dTTP. ATP + dTDP <=> ADP + dTTP (R02093, EC 2.7.4.6). Catalysed by nucleoside-diphosphate kinase: ndk.

## Further reactions
  Uracil => UMP. UMP + Diphosphate <=> Uracil + 5-Phospho-alpha-D-ribose 1-diphosphate (R00966, EC 2.4.2.9). Catalysed by uracil phosphoribosyltransferase: upp (HCR_09180).
  UMP => Uridine. UMP + H2O <=> Uridine + Orthophosphate (R00963, EC 3.1.3.5). Catalysed by 5'/3'-nucleotidase: surE (HCR_19020).
  dUMP => dUDP. ATP + dUMP <=> ADP + dUDP (R02098, EC 2.7.4.9). Catalysed by dTMP kinase: tmk.
  dUMP => Deoxyuridine. dUMP + H2O <=> Deoxyuridine + Orthophosphate (R02102, EC 3.1.3.5). Catalysed by 5'/3'-nucleotidase: surE.
  dTMP => Thymidine. dTMP + H2O <=> Thymidine + Orthophosphate (R01569, EC 3.1.3.5). Catalysed by 5'/3'-nucleotidase: surE.
  dTTP => dTMP. dTTP + H2O <=> dTMP + Diphosphate (R11323, EC 3.6.1.-). Catalysed by nucleoside triphosphate pyrophosphatase: HCR_16420.
  UTP => UMP. UTP + H2O <=> UMP + Diphosphate (R00662, EC 3.6.1.-). Catalysed by nucleoside triphosphate pyrophosphatase: HCR_16420.
  UTP => dUTP. dUTP + Thioredoxin disulfide + H2O <=> UTP + Thioredoxin (R02023, EC 1.17.4.2). Catalysed by ribonucleoside-triphosphate reductase (thioredoxin): rtpR (HCR_01740).
  UTP => dUTP. UTP + Formate <=> dUTP + CO2 + H2O (R11635, EC 1.1.98.6). Catalysed by ribonucleoside-triphosphate reductase (formate): nrdD (HCR_19700).
  CTP => CMP. CTP + H2O <=> CMP + Diphosphate (R00515, EC 3.6.1.-). Catalysed by nucleoside triphosphate pyrophosphatase: HCR_16420.
  CMP => Cytidine. CMP + H2O <=> Cytidine + Orthophosphate (R00511, EC 3.1.3.5). Catalysed by 5'/3'-nucleotidase: surE.
  dCMP => Deoxycytidine. dCMP + H2O <=> Deoxycytidine + Orthophosphate (R01664, EC 3.1.3.5). Catalysed by 5'/3'-nucleotidase: surE.
  2'-Deoxy-5-hydroxymethylcytidine-5'-diphosphate => 2'-Deoxy-5-hydroxymethylcytidine-5'-triphosphate. 2'-Deoxy-5-hydroxymethylcytidine-5'-diphosphate + ATP <=> 2'-Deoxy-5-hydroxymethylcytidine-5'-triphosphate + ADP (R00139, EC 2.7.4.6). Catalysed by nucleoside-diphosphate kinase: ndk.
  dCTP => dUTP. dCTP + H2O <=> dUTP + Ammonia (R02325, EC 3.5.4.13). Catalysed by dCTP deaminase: dcd_1 (HCR_11530), dcd_2 (HCR_12700).
  CTP => dCTP. dCTP + Thioredoxin disulfide + H2O <=> CTP + Thioredoxin (R02022, EC 1.17.4.2). Catalysed by ribonucleoside-triphosphate reductase (thioredoxin): rtpR.
  CTP => dCTP. CTP + Formate <=> dCTP + CO2 + H2O (R11636, EC 1.1.98.6). Catalysed by ribonucleoside-triphosphate reductase (formate): nrdD.
  2',3'-Cyclic UMP => 3'-UMP. 2',3'-Cyclic UMP + H2O <=> 3'-UMP (R03538, EC 3.1.4.16). Catalysed by 2',3'-cyclic-nucleotide 2'-phosphodiesterase: HCR_17040.
  3'-UMP => Uridine. 3'-UMP + H2O <=> Uridine + Orthophosphate (R01877, EC 3.1.3.6). Catalysed by 5'/3'-nucleotidase: surE.
  2',3'-Cyclic CMP => 3'-CMP. 2',3'-Cyclic CMP + H2O <=> 3'-CMP (R03929, EC 3.1.4.16). Catalysed by 2',3'-cyclic-nucleotide 2'-phosphodiesterase: HCR_17040.
  3'-CMP => Cytidine. 3'-CMP + H2O <=> Cytidine + Orthophosphate (R02370, EC 3.1.3.6). Catalysed by 5'/3'-nucleotidase: surE.

Name of this pathway: Pyrimidine metabolism - Hydrogenimonas cancrithermarum
KEGG pathway hcj00240
Class: Metabolism > Nucleotide metabolism

## Modules complete in this genome
  Pyrimidine ribonucleotide biosynthesis, UMP => UDP/UTP,CDP/CTP (M00052)
  Deoxyribonucleotide biosynthesis, ADP/GDP/CDP/UDP => dATP/dGTP/dCTP/dUTP (M00053)
